AGORA2 Paenibacillus daejeonensis DSM 15491: Transport, extracellular (part 3 of 3)
Organism: Paenibacillus daejeonensis DSM 15491
471 reactions and 190 genes.
Reactions are grouped by the subsystem they have in other AGORA2 strains.

reaction | equation | compartment | EC | gene rule | PMID
Glucuronate transport in via proton symport Morphine 6-Glucuronide | proton [extracellular] + Morphine 6-Glucuronide [extracellular] -> proton [cytoplasm] + Morphine 6-Glucuronide [cytoplasm] | several | - | - | -
beta-glucuronidase reaction product export Morphine | Morphine [cytoplasm] -> Morphine [extracellular] | several | - | - | -
methanesulfonate transport via ABC system (periplasm) | ATP [cytoplasm] + Water [cytoplasm] + methanesulfonate [extracellular] -> ADP [cytoplasm] + proton [cytoplasm] + methanesulfonate [cytoplasm] + hydrogenphosphate [cytoplasm] | several | - | (g.29647.CDS.1809 or g.29647.CDS.3723 or g.29647.CDS.1682 or g.29647.CDS.3391 or g.29647.CDS.3420 or g.29647.CDS.3010 or g.29647.CDS.2496 or g.29647.CDS.3812 or g.29647.CDS.3625) and (g.29647.CDS.2805 or g.29647.CDS.1169 or g.29647.CDS.3537) and (g.29647.CDS.2349 or g.29647.CDS.3220 or g.29647.CDS.1042) | -
Glucuronate transport in via proton symport Metronidazole Beta-D-Glucuronide | proton [extracellular] + Metronidazole Beta-D-Glucuronide [extracellular] -> proton [cytoplasm] + Metronidazole Beta-D-Glucuronide [cytoplasm] | several | - | - | -
beta-glucuronidase reaction product export Metronidazole | Metronidazole [cytoplasm] -> Metronidazole [extracellular] | several | - | - | -
Nicotinic acid transport by proton symport reversible | proton [cytoplasm] + Nicotinate [cytoplasm] <-> proton [extracellular] + Nicotinate [extracellular] | several | - | - | -
Transport of Ammonium ion | Ammonium [extracellular] <-> Ammonium [cytoplasm] | several | 3.2.1.18 | - | -
nitrate transport in via proton symport | proton [extracellular] + Nitrate [extracellular] -> proton [cytoplasm] + Nitrate [cytoplasm] | several | - | g.29647.CDS.1202 | -
nitrate transport in via nitrite antiport | Nitrite [cytoplasm] + Nitrate [extracellular] -> Nitrite [extracellular] + Nitrate [cytoplasm] | several | - | 1122917.3.1729_9.peg | -
Glucuronate transport in via proton symport Nisoldipine (M5) Glucuronide | proton [extracellular] + Nisoldipine (M5) Glucuronide [extracellular] -> proton [cytoplasm] + Nisoldipine (M5) Glucuronide [cytoplasm] | several | - | - | -
beta-glucuronidase reaction product export Nisoldipine (M5) | Nisoldipine (M5) [cytoplasm] -> Nisoldipine (M5) [extracellular] | several | - | - | -
Glucuronate transport in via proton symport Norverapamil Glucuronide | proton [extracellular] + Norverapamil Glucuronide [extracellular] -> proton [cytoplasm] + Norverapamil Glucuronide [cytoplasm] | several | - | - | -
beta-glucuronidase reaction product export Norverapamil | Norverapamil [cytoplasm] -> Norverapamil [extracellular] | several | - | - | -
Glucuronate transport in via proton symport N-Hydroxylated Phenacetin Glucuronide | N-Hydroxylated Phenacetin Glucuronide [extracellular] + proton [extracellular] -> N-Hydroxylated Phenacetin Glucuronide [cytoplasm] + proton [cytoplasm] | several | - | - | -
beta-glucuronidase reaction product export N-Hydroxylated Phenacetin | N-Hydroxylated Phenacetin [cytoplasm] -> N-Hydroxylated Phenacetin [extracellular] | several | - | - | -
O2 Transport (Diffusion) | O2 [extracellular] <-> O2 [cytoplasm] | several | - | - | -
Glucuronate transport in via proton symport O-Desmethylepigalantamine Glucuronide | proton [extracellular] + O-Desmethylepigalantamine Glucuronide [extracellular] -> proton [cytoplasm] + O-Desmethylepigalantamine Glucuronide [cytoplasm] | several | - | - | -
beta-glucuronidase reaction product export O-Desmethylepigalantamine | O-Desmethylepigalantamine [cytoplasm] -> O-Desmethylepigalantamine [extracellular] | several | - | - | -
Glucuronate transport in via proton symport O-Desmethylgalantamine Glucuronide | proton [extracellular] + O-Desmethylgalantamine Glucuronide [extracellular] -> proton [cytoplasm] + O-Desmethylgalantamine Glucuronide [cytoplasm] | several | - | - | -
beta-glucuronidase reaction product export O-Desmethylgalantamine | O-Desmethylgalantamine [cytoplasm] -> O-Desmethylgalantamine [extracellular] | several | - | - | -
Glucuronate transport in via proton symport Etravarine Monohydroxylated Glucuronide (M7) | proton [extracellular] + Etravarine Monohydroxylated Glucuronide (M7) [extracellular] -> proton [cytoplasm] + Etravarine Monohydroxylated Glucuronide (M7) [cytoplasm] | several | - | - | -
beta-glucuronidase reaction product export Etravarine Monohydroxylated (M1  M2  M3) | Etravarine Monohydroxylated (M1, M2, M3) [cytoplasm] -> Etravarine Monohydroxylated (M1, M2, M3) [extracellular] | several | - | - | -
Glucuronate transport in via proton symport Phenobarbital O-Glucuronide | proton [extracellular] + Phenobarbital O-Glucuronide [extracellular] -> proton [cytoplasm] + Phenobarbital O-Glucuronide [cytoplasm] | several | - | - | -
beta-glucuronidase reaction product export P-Hydroxyphenobarbital | P-Hydroxyphenobarbital [cytoplasm] -> P-Hydroxyphenobarbital [extracellular] | several | - | - | -
Oxalate secretion by diffusion | oxalate(2-) [cytoplasm] -> oxalate(2-) [extracellular] | several | - | - | -
Lead (Pb+2) ABC transporter | ATP [cytoplasm] + Water [cytoplasm] + Lead [cytoplasm] -> ADP [cytoplasm] + proton [cytoplasm] + Lead [extracellular] + hydrogenphosphate [cytoplasm] | several | - | g.29647.CDS.5365 or g.29647.CDS.5073 | -
Glucuronate transport in via proton symport 3-(3-Hydroxyphenyl)Propionate Glucuronide | proton [extracellular] + 3-(3-Hydroxyphenyl)Propionate Glucuronide [extracellular] -> proton [cytoplasm] + 3-(3-Hydroxyphenyl)Propionate Glucuronide [cytoplasm] | several | - | - | -
beta-glucuronidase reaction product export 3-(3-hydroxyphenyl)propionate | p-hydroxyphenylpropionic acid [cytoplasm] -> p-hydroxyphenylpropionic acid [extracellular] | several | - | - | -
Glucuronate transport in via proton symport Phenacetin Glucuronide | proton [extracellular] + Phenacetin Glucuronide [extracellular] -> proton [cytoplasm] + Phenacetin Glucuronide [cytoplasm] | several | - | - | -
phosphate transport via ABC system | ATP [cytoplasm] + Water [cytoplasm] + hydrogenphosphate [extracellular] -> ADP [cytoplasm] + proton [cytoplasm] + 2 hydrogenphosphate [cytoplasm] | several | 3.6.3.27 | (g.29647.CDS.864 or g.29647.CDS.2420) and g.29647.CDS.875 and (g.29647.CDS.324 or g.29647.CDS.527) and g.29647.CDS.868 | -
PIt6b irreversible | proton [extracellular] + hydrogenphosphate [extracellular] -> proton [cytoplasm] + hydrogenphosphate [cytoplasm] | several | - | g.29647.CDS.2649 | -
PIt7ir | 3 Sodium [extracellular] + hydrogenphosphate [extracellular] -> 3 Sodium [cytoplasm] + hydrogenphosphate [cytoplasm] | several | - | g.29647.CDS.5649 or g.29647.CDS.3810 | -
Diphosphate exporter | Diphosphate [cytoplasm] -> Diphosphate [extracellular] | several | - | g.29647.CDS.2649 | -
Glucuronate transport in via proton symport Probenecid Acyl Beta-D-Glucuronide | proton [extracellular] + Probenecid Acyl Beta-D-Glucuronide [extracellular] -> proton [cytoplasm] + Probenecid Acyl Beta-D-Glucuronide [cytoplasm] | several | - | - | -
beta-glucuronidase reaction product export Probenecid | Probenecid [cytoplasm] -> Probenecid [extracellular] | several | - | - | -
Glucuronate transport in via proton symport Prontosil Glucuronide | proton [extracellular] + Prontosil Glucuronide [extracellular] -> proton [cytoplasm] + Prontosil Glucuronide [cytoplasm] | several | - | - | -
beta-glucuronidase reaction product export Prontosil | Prontosil [cytoplasm] -> Prontosil [extracellular] | several | - | - | -
Glucuronate transport in via proton symport Propranolol Glucuronide | proton [extracellular] + Propranolol Glucuronide [extracellular] -> proton [cytoplasm] + Propranolol Glucuronide [cytoplasm] | several | - | - | -
beta-glucuronidase reaction product export Propranolol | Propranolol [cytoplasm] -> Propranolol [extracellular] | several | - | - | -
Glucuronate transport in via proton symport Paroxetine Mii Glucuronide | proton [extracellular] + Paroxetine Mii Glucuronide [extracellular] -> proton [cytoplasm] + Paroxetine Mii Glucuronide [cytoplasm] | several | - | - | -
beta-glucuronidase reaction product export Paroxetine Mii | Paroxetine Mii [cytoplasm] -> Paroxetine Mii [extracellular] | several | - | - | -
Glucuronate transport in via proton symport Paroxetine Mi Glucuronide | proton [extracellular] + Paroxetine Mi Glucuronide [extracellular] -> proton [cytoplasm] + Paroxetine Mi Glucuronide [cytoplasm] | several | - | - | -
beta-glucuronidase reaction product export Paroxetine Mi | Paroxetine Mi [cytoplasm] -> Paroxetine Mi [extracellular] | several | - | - | -
Putrescine-ABC transport | ATP [cytoplasm] + Water [cytoplasm] + Putrescine [extracellular] -> ADP [cytoplasm] + proton [cytoplasm] + hydrogenphosphate [cytoplasm] + Putrescine [cytoplasm] | several | 3.6.3.31 | unknown genes and (g.29647.CDS.3223 or g.29647.CDS.1352) and unknown genes | -
Glucuronate transport in via proton symport pitavastatin-glucuronide | proton [extracellular] + pitavastatin-glucuronide [extracellular] -> proton [cytoplasm] + pitavastatin-glucuronide [cytoplasm] | several | - | - | -
beta-glucuronidase reaction product export pitavastatin | pitavastatin [cytoplasm] -> pitavastatin [extracellular] | several | - | - | -
Glucuronate transport in via proton symport pravastatin glucuronide | proton [extracellular] + pravastatin glucuronide [extracellular] -> proton [cytoplasm] + pravastatin glucuronide [cytoplasm] | several | - | - | -
beta-glucuronidase reaction product export pravastatin | pravastatin [cytoplasm] -> pravastatin [extracellular] | several | - | - | -
Pyridoxamine transport via ECF transporter | ATP [cytoplasm] + Water [cytoplasm] + Pyridoxamine [extracellular] -> ADP [cytoplasm] + proton [cytoplasm] + hydrogenphosphate [cytoplasm] + Pyridoxamine [cytoplasm] | several | - | - | -
Pyridoxine transport via ECF transporter | ATP [cytoplasm] + Water [cytoplasm] + Pyridoxine [extracellular] -> ADP [cytoplasm] + proton [cytoplasm] + hydrogenphosphate [cytoplasm] + Pyridoxine [cytoplasm] | several | - | - | -
Pyridoxal transport via ECF transporter | ATP [cytoplasm] + Water [cytoplasm] + Pyridoxal [extracellular] -> ADP [cytoplasm] + proton [cytoplasm] + hydrogenphosphate [cytoplasm] + Pyridoxal [cytoplasm] | several | - | - | -
Glucuronate transport in via proton symport Lactam N-Glucuronide Of R406 | proton [extracellular] + Lactam N-Glucuronide Of R406 [extracellular] -> proton [cytoplasm] + Lactam N-Glucuronide Of R406 [cytoplasm] | several | - | - | -
beta-glucuronidase reaction product export R406 | R406 [cytoplasm] -> R406 [extracellular] | several | - | - | -
Glucuronate transport in via proton symport Glucuronide R529 | proton [extracellular] + Glucuronide R529 [extracellular] -> proton [cytoplasm] + Glucuronide R529 [cytoplasm] | several | - | - | -
beta-glucuronidase reaction product export R529 | R529 [cytoplasm] -> R529 [extracellular] | several | - | - | -
R788 (Fostamatinib) transport in via proton symport | proton [extracellular] + R788 (Fostamatinib) [extracellular] -> proton [cytoplasm] + R788 (Fostamatinib) [cytoplasm] | several | - | - | -
raffinose transport via ABC system (import) | ATP [cytoplasm] + Water [cytoplasm] + Raffinose [extracellular] -> ADP [cytoplasm] + proton [cytoplasm] + hydrogenphosphate [cytoplasm] + Raffinose [cytoplasm] | several | - | - | -
beta-glucuronidase reaction product export regorafenib | Regorafenib [cytoplasm] -> Regorafenib [extracellular] | several | - | - | -
Glucuronate transport in via proton symport Repaglinide Acyl-Beta-D-Glucuronide | proton [extracellular] + Repaglinide Acyl-Beta-D-Glucuronide [extracellular] -> proton [cytoplasm] + Repaglinide Acyl-Beta-D-Glucuronide [cytoplasm] | several | - | - | -
beta-glucuronidase reaction product export Repaglinide | Repaglinide [cytoplasm] -> Repaglinide [extracellular] | several | - | - | -
Glucuronate transport in via proton symport SKF 104557 Carbamyl Glucuronide | proton [extracellular] + SKF 104557 Carbamyl Glucuronide [extracellular] -> proton [cytoplasm] + SKF 104557 Carbamyl Glucuronide [cytoplasm] | several | - | - | -
beta-glucuronidase reaction product export SKF 104557  (N-Despropyl Ropinirole) | SKF 104557 (N-Despropyl Ropinirole) [cytoplasm] -> SKF 104557 (N-Despropyl Ropinirole) [extracellular] | several | - | - | -
Glucuronate transport in via proton symport SKF 96990 Glucuronide | proton [extracellular] + SKF 96990 Glucuronide [extracellular] -> proton [cytoplasm] + SKF 96990 Glucuronide [cytoplasm] | several | - | - | -
beta-glucuronidase reaction product export SKF 96990 | SKF 96990 [cytoplasm] -> SKF 96990 [extracellular] | several | - | - | -
Glucuronate transport in via proton symport SKF 89124 Glucuronide | proton [extracellular] + SKF 89124 Glucuronide [extracellular] -> proton [cytoplasm] + SKF 89124 Glucuronide [cytoplasm] | several | - | - | -
beta-glucuronidase reaction product export Hydroxy Ropinirole | Hydroxy Ropinirole [cytoplasm] -> Hydroxy Ropinirole [extracellular] | several | - | - | -
Glucuronate transport in via proton symport rosuvastatin-glucuronide | proton [extracellular] + rosuvastatin-glucuronide [extracellular] -> proton [cytoplasm] + rosuvastatin-glucuronide [cytoplasm] | several | - | - | -
beta-glucuronidase reaction product export rosuvastatin | rosuvastatin [cytoplasm] -> rosuvastatin [extracellular] | several | - | - | -
salicin transport via PEP:Pyr PTS | Phosphoenolpyruvate [cytoplasm] + Salicin [extracellular] -> Pyruvate [cytoplasm] + Salicin 6-phosphate [cytoplasm] | several | - | (g.29647.CDS.5439 or g.29647.CDS.2689 or g.29647.CDS.5900 or g.29647.CDS.218) and unknown gene and g.29647.CDS.2800 and unknown genes | -
D sorbitol transport via PEPPyr PTS | Phosphoenolpyruvate [cytoplasm] + D-glucitol [extracellular] -> Pyruvate [cytoplasm] + D-Sorbitol 6-phosphate [cytoplasm] | several | - | unknown genes and g.29647.CDS.2800 and (g.29647.CDS.5439 or g.29647.CDS.2689 or g.29647.CDS.5900 or g.29647.CDS.218) | -
beta-glucuronidase reaction product export Sb-611855 (Intermediate Of M3) | Sb-611855 (Intermediate Of M3) [cytoplasm] -> Sb-611855 (Intermediate Of M3) [extracellular] | several | - | - | -
beta-glucuronidase reaction product export Sb_Y (Intermediate Of M4) | Sb_Y (Intermediate Of M4) [cytoplasm] -> Sb_Y (Intermediate Of M4) [extracellular] | several | - | - | -
Glucuronate transport in via proton symport SCH 488128 | proton [extracellular] + SCH 488128 [extracellular] -> proton [cytoplasm] + SCH 488128 [cytoplasm] | several | - | - | -
Glucuronate transport in via proton symport SCH 57871 Glucuronide | proton [extracellular] + SCH 57871 Glucuronide [extracellular] -> proton [cytoplasm] + SCH 57871 Glucuronide [cytoplasm] | several | - | - | -
beta-glucuronidase reaction product export SCH 57871 | SCH 57871 [cytoplasm] -> SCH 57871 [extracellular] | several | - | - | -
Glucuronate transport in via proton symport Nw 1689 Acyl Glucuronide | proton [extracellular] + Nw 1689 Acyl Glucuronide [extracellular] -> proton [cytoplasm] + Nw 1689 Acyl Glucuronide [cytoplasm] | several | - | - | -
beta-glucuronidase reaction product export Nw 1689 (N-Dealkylated Safinamide) | Nw 1689 (N-Dealkylated Safinamide) [cytoplasm] -> Nw 1689 (N-Dealkylated Safinamide) [extracellular] | several | - | - | -
Glucuronate transport in via proton symport Sulfathiazole Glucuronide | proton [extracellular] + Sulfathiazole Glucuronide [extracellular] -> proton [cytoplasm] + Sulfathiazole Glucuronide [cytoplasm] | several | - | - | -
beta-glucuronidase reaction product export Sulfathiazole | Sulfathiazole [cytoplasm] -> Sulfathiazole [extracellular] | several | - | - | -
Glucuronate transport in via proton symport simvastatin-acyl-glucuronide | proton [extracellular] + simvastatin-acyl-glucuronide [extracellular] -> proton [cytoplasm] + simvastatin-acyl-glucuronide [cytoplasm] | several | - | - | -
Glucuronate transport in via proton symport 2-Sulfamoylacetylphenol Glucuronide | proton [extracellular] + 2-Sulfamoylacetylphenol Glucuronide [extracellular] -> proton [cytoplasm] + 2-Sulfamoylacetylphenol Glucuronide [cytoplasm] | several | - | - | -
beta-glucuronidase reaction product export 2-Sulfamoylacetylphenol | 2-Sulfamoylacetylphenol [cytoplasm] -> 2-Sulfamoylacetylphenol [extracellular] | several | - | - | -
beta-glucuronidase reaction product export simvastatin dihydroxy acid form | simvastatin dihydroxy acid form [cytoplasm] -> simvastatin dihydroxy acid form [extracellular] | several | - | - | -
Glucuronate transport in via proton symport SN38 glucuronide | proton [extracellular] + SN38 glucuronide [extracellular] -> proton [cytoplasm] + SN38 glucuronide [cytoplasm] | several | - | - | -
beta-glucuronidase reaction product export SN-38 (active metabolite of irinotecan) | SN-38 [cytoplasm] -> SN-38 [extracellular] | several | - | - | -
sulfate transport in via proton symport | proton [extracellular] + sulfate [extracellular] <-> proton [cytoplasm] + sulfate [cytoplasm] | several | - | g.29647.CDS.1129 or g.29647.CDS.2078 | -
spermidine transport via ABC system | ATP [cytoplasm] + Water [cytoplasm] + Spermidine [extracellular] -> ADP [cytoplasm] + proton [cytoplasm] + hydrogenphosphate [cytoplasm] + Spermidine [cytoplasm] | several | 3.6.3.31 | unknown gene and (g.29647.CDS.3223 or g.29647.CDS.1352) and unknown genes | -
Glucuronate transport in via proton symport Sulfinpyrazone Glucuronide | proton [extracellular] + Sulfinpyrazone Glucuronide [extracellular] -> proton [cytoplasm] + Sulfinpyrazone Glucuronide [cytoplasm] | several | - | - | -
Glucuronate transport in via proton symport Sulfinpyrazone Sulfone Glucuronide | proton [extracellular] + Sulfinpyrazone Sulfone Glucuronide [extracellular] -> proton [cytoplasm] + Sulfinpyrazone Sulfone Glucuronide [cytoplasm] | several | - | - | -
beta-glucuronidase reaction product export Sulfinpyrazone Sulfone | Sulfinpyrazone Sulfone [cytoplasm] -> Sulfinpyrazone Sulfone [extracellular] | several | - | - | -
beta-glucuronidase reaction product export Sulfinpyrazone | Sulfinpyrazone [cytoplasm] -> Sulfinpyrazone [extracellular] | several | - | - | -
Dopamine transport out via proton symport | proton [cytoplasm] + Serotonin [cytoplasm] -> proton [extracellular] + Serotonin [extracellular] | several | - | - | -
Glucuronate transport in via proton symport Sitagliptin M3 (Ether Glucuronide Conjugate Of A Hydroxylated Derivative) | proton [extracellular] + Sitagliptin M3 (Ether Glucuronide Conjugate Of A Hydroxylated Derivative) [extracellular] -> proton [cytoplasm] + Sitagliptin M3 (Ether Glucuronide Conjugate Of A Hydroxylated Derivative) [cytoplasm] | several | - | - | -
Glucuronate transport in via proton symport Sitagliptin M4 (N-Carbomyl Glucuronide Conjugate) | proton [extracellular] + Sitagliptin M4 (N-Carbomyl Glucuronide Conjugate) [extracellular] -> proton [cytoplasm] + Sitagliptin M4 (N-Carbomyl Glucuronide Conjugate) [cytoplasm] | several | - | - | -
beta-glucuronidase reaction product export Sitagliptin | Sitagliptin [cytoplasm] -> Sitagliptin [extracellular] | several | - | - | -
stachyose transport via ABC system (import) | ATP [cytoplasm] + Water [cytoplasm] + Stachyose [extracellular] -> ADP [cytoplasm] + proton [cytoplasm] + hydrogenphosphate [cytoplasm] + Stachyose [cytoplasm] | several | - | - | -
succinate transport via proton symport | proton [extracellular] + Succinate [extracellular] <-> proton [cytoplasm] + Succinate [cytoplasm] | several | - | - | -
sucrose transport via PEP:Pyr PTS | Phosphoenolpyruvate [cytoplasm] + Sucrose [extracellular] -> Pyruvate [cytoplasm] + Sucrose 6-phosphate [cytoplasm] | several | 2.7.1.69 | (g.29647.CDS.2689 or g.29647.CDS.5439 or g.29647.CDS.5900 or g.29647.CDS.218) and g.29647.CDS.2800 and unknown genes | -
sulfoacetate transport via ABC system | ATP [cytoplasm] + Water [cytoplasm] + sulfoacetate [extracellular] -> ADP [cytoplasm] + proton [cytoplasm] + hydrogenphosphate [cytoplasm] + sulfoacetate [cytoplasm] | several | - | (g.29647.CDS.3420 or g.29647.CDS.3391 or g.29647.CDS.1682 or g.29647.CDS.3723 or g.29647.CDS.1809 or g.29647.CDS.3010 or g.29647.CDS.3812 or g.29647.CDS.3625 or g.29647.CDS.2496) and (g.29647.CDS.3220 or g.29647.CDS.2349 or g.29647.CDS.1042) and (g.29647.CDS.3537 or g.29647.CDS.2805 or g.29647.CDS.1169) | -
sulfate transport via ABC system | ATP [cytoplasm] + Water [cytoplasm] + sulfate [extracellular] -> ADP [cytoplasm] + proton [cytoplasm] + hydrogenphosphate [cytoplasm] + sulfate [cytoplasm] | several | 3.6.3.25 | (g.29647.CDS.6204 or g.29647.CDS.3460) and (g.29647.CDS.3271 or g.29647.CDS.6079) and g.29647.CDS.3027 and (g.29647.CDS.3270 or g.29647.CDS.6357) | -
Glucuronate transport in via proton symport S-4-Hydroxywarfarin Glucuronate | S-4-Hydroxywarfarin Glucuronate [extracellular] + proton [extracellular] -> S-4-Hydroxywarfarin Glucuronate [cytoplasm] + proton [cytoplasm] | several | - | - | -
beta-glucuronidase reaction product export S-4-Hydroxywarfarin | S-4-Hydroxywarfarin [cytoplasm] -> S-4-Hydroxywarfarin [extracellular] | several | - | - | -
Glucuronate transport in via proton symport S-6-Hydroxywarfarin Glucuronate | S-6-Hydroxywarfarin Glucuronate [extracellular] + proton [extracellular] -> S-6-Hydroxywarfarin Glucuronate [cytoplasm] + proton [cytoplasm] | several | - | - | -
beta-glucuronidase reaction product export S-6-Hydroxywarfarin | S-6-Hydroxywarfarin [cytoplasm] -> S-6-Hydroxywarfarin [extracellular] | several | - | - | -
Glucuronate transport in via proton symport N-(2-Methyl-3-Chlorophenyl)-Anthranilic Acid | proton [extracellular] + N-(2-Methyl-3-Chlorophenyl)-Anthranilic Acid [extracellular] -> proton [cytoplasm] + N-(2-Methyl-3-Chlorophenyl)-Anthranilic Acid [cytoplasm] | several | - | - | -
taurine transport via ABC system | ATP [cytoplasm] + Water [cytoplasm] + Taurine [extracellular] -> ADP [cytoplasm] + proton [cytoplasm] + hydrogenphosphate [cytoplasm] + Taurine [cytoplasm] | several | 3.6.3.36 | ((g.29647.CDS.1169 or g.29647.CDS.2805 or g.29647.CDS.3537) and (g.29647.CDS.1042 or g.29647.CDS.3220 or g.29647.CDS.2349) and (g.29647.CDS.2496 or g.29647.CDS.3625 or g.29647.CDS.3812 or g.29647.CDS.3010 or g.29647.CDS.1809 or g.29647.CDS.3391 or g.29647.CDS.1682 or g.29647.CDS.3420 or g.29647.CDS.3723)) or g.29647.CDS.3942 or g.29647.CDS.1277 | -
Glucuronate transport in via proton symport Troglitazone Glucuronide | proton [extracellular] + Troglitazone Glucuronide [extracellular] -> proton [cytoplasm] + Troglitazone Glucuronide [cytoplasm] | several | - | - | -
beta-glucuronidase reaction product export Troglitazone | Troglitazone [cytoplasm] -> Troglitazone [extracellular] | several | - | - | -
thiamine transport via ABC system | ATP [cytoplasm] + Water [cytoplasm] + Thiamin [extracellular] -> ADP [cytoplasm] + proton [cytoplasm] + hydrogenphosphate [cytoplasm] + Thiamin [cytoplasm] | several | - | 1122917.3.1905_24.peg or 1122917.3.1907_23.peg or 1122917.3.2576_24.peg or 1122917.3.2577_23.peg or 1122917.3.3227_24.peg or 1122917.3.3228_25.peg or 1122917.3.3530_23.peg or 1122917.3.3531_24.peg or 1122917.3.3532_25.peg or 1122917.3.3788_24.peg or 1122917.3.3789_25.peg or 1122917.3.3796_23.peg or 1122917.3.3853_24.peg or 1122917.3.4105_25.peg or 1122917.3.4405_24.peg or 1122917.3.4406_25.peg or 1122917.3.5626_25.peg or 1122917.3.5627_24.peg or 1122917.3.5629_23.peg or 1122917.3.794_24.peg or 1122917.3.795_23.peg | -
Thiamine Transport in via Proton Antiport | proton [cytoplasm] + Thiamin [extracellular] <-> proton [extracellular] + Thiamin [cytoplasm] | several | - | g.29647.CDS.5271 | -
beta-glucuronidase reaction product export thiomethyl-sulphoxide-conjugate-acetaminophen | thiomethyl-sulphoxide-conjugate-acetaminophen [cytoplasm] -> thiomethyl-sulphoxide-conjugate-acetaminophen [extracellular] | several | - | - | -
beta-glucuronidase reaction product export Tolfenamic Acid 1A | Tolfenamic Acid 1A [cytoplasm] -> Tolfenamic Acid 1A [extracellular] | several | - | - | -
beta-glucuronidase reaction product export Tolfenamic Acid 1B | Tolfenamic Acid 1B [cytoplasm] -> Tolfenamic Acid 1B [extracellular] | several | - | - | -
beta-glucuronidase reaction product export Tolfenamic Acid 1X | Tolfenamic Acid 1X [cytoplasm] -> Tolfenamic Acid 1X [extracellular] | several | - | - | -
beta-glucuronidase reaction product export Tolfenamic Acid 2A | Tolfenamic Acid 2A [cytoplasm] -> Tolfenamic Acid 2A [extracellular] | several | - | - | -
beta-glucuronidase reaction product export Tolfenamic Acid 2 | Tolfenamic Acid 2 [cytoplasm] -> Tolfenamic Acid 2 [extracellular] | several | - | - | -
beta-glucuronidase reaction product export Tolfenamic Acid 3 | Tolfenamic Acid 3 [cytoplasm] -> Tolfenamic Acid 3 [extracellular] | several | - | - | -
beta-glucuronidase reaction product export Tolfenamic Acid 4 | Tolfenamic Acid 4 [cytoplasm] -> Tolfenamic Acid 4 [extracellular] | several | - | - | -
Glucuronate transport in via proton symport N-(2-Hydroxymethyl-3-Chlorophenyl)-Anthranilic Acid | proton [extracellular] + N-(2-Hydroxymethyl-3-Chlorophenyl)-Anthranilic Acid [extracellular] -> proton [cytoplasm] + N-(2-Hydroxymethyl-3-Chlorophenyl)-Anthranilic Acid [cytoplasm] | several | - | - | -
Glucuronate transport in via proton symport N-(2-Hydroxymethyl-3-Chloro-4-Hydroxyphenyl)-Anthranilic Acid | proton [extracellular] + N-(2-Hydroxymethyl-3-Chloro-4-Hydroxyphenyl)-Anthranilic Acid [extracellular] -> proton [cytoplasm] + N-(2-Hydroxymethyl-3-Chloro-4-Hydroxyphenyl)-Anthranilic Acid [cytoplasm] | several | - | - | -
Glucuronate transport in via proton symport N-(2-Formyl-3-Chlorophenyl) Anthranilic Acid | proton [extracellular] + N-(2-Formyl-3-Chlorophenyl) Anthranilic Acid [extracellular] -> proton [cytoplasm] + N-(2-Formyl-3-Chlorophenyl) Anthranilic Acid [cytoplasm] | several | - | - | -
Glucuronate transport in via proton symport Tolfenamic Acid M4A | proton [extracellular] + Tolfenamic Acid M4A [extracellular] -> proton [cytoplasm] + Tolfenamic Acid M4A [cytoplasm] | several | - | - | -
Glucuronate transport in via proton symport N-(2-Methyl-3- Chloro-4-Hydroxyphenyl)-Anthranilic Acid | proton [extracellular] + N-(2-Methyl-3- Chloro-4-Hydroxyphenyl)-Anthranilic Acid [extracellular] -> proton [cytoplasm] + N-(2-Methyl-3- Chloro-4-Hydroxyphenyl)-Anthranilic Acid [cytoplasm] | several | - | - | -
Glucuronate transport in via proton symport Tolfenamic Acid M5A | proton [extracellular] + Tolfenamic Acid M5A [extracellular] -> proton [cytoplasm] + Tolfenamic Acid M5A [cytoplasm] | several | - | - | -
Glucuronate transport in via proton symport Tolfenamic Acid M5B | proton [extracellular] + Tolfenamic Acid M5B [extracellular] -> proton [cytoplasm] + Tolfenamic Acid M5B [cytoplasm] | several | - | - | -
Glucuronate transport in via proton symport N-(2-Carboxy-3-Chlorophenyl)-Anthranilic Acid | proton [extracellular] + N-(2-Carboxy-3-Chlorophenyl)-Anthranilic Acid [extracellular] -> proton [cytoplasm] + N-(2-Carboxy-3-Chlorophenyl)-Anthranilic Acid [cytoplasm] | several | - | - | -
Glucuronate transport in via proton symport N-(2-Methyl-3-Chloro-4-Metoxyphenyl)-Anthranilic Acid | proton [extracellular] + N-(2-Methyl-3-Chloro-4-Metoxyphenyl)-Anthranilic Acid [extracellular] -> proton [cytoplasm] + N-(2-Methyl-3-Chloro-4-Metoxyphenyl)-Anthranilic Acid [cytoplasm] | several | - | - | -
beta-glucuronidase reaction product export Tolfenamic Acid | Tolfenamic Acid [cytoplasm] -> Tolfenamic Acid [extracellular] | several | - | - | -
Glucuronate transport in via proton symport Telmisartan Glucuronide | proton [extracellular] + Telmisartan Glucuronide [extracellular] -> proton [cytoplasm] + Telmisartan Glucuronide [cytoplasm] | several | - | - | -
beta-glucuronidase reaction product export Telmisartan | Telmisartan [cytoplasm] -> Telmisartan [extracellular] | several | - | - | -
beta-glucuronidase reaction product export thiomethyl-conjugate-acetaminophen | thiomethyl-conjugate-acetaminophen [cytoplasm] -> thiomethyl-conjugate-acetaminophen [extracellular] | several | - | - | -
Glucuronate transport in via proton symport Tolcapone N-Acetyl Amino Glucuronide | proton [extracellular] + Tolcapone N-Acetyl Amino Glucuronide [extracellular] -> proton [cytoplasm] + Tolcapone N-Acetyl Amino Glucuronide [cytoplasm] | several | - | - | -
beta-glucuronidase reaction product export Tolcapone N-Acetyl Amino Metabolite | Tolcapone N-Acetyl Amino Metabolite [cytoplasm] -> Tolcapone N-Acetyl Amino Metabolite [extracellular] | several | - | - | -
Glucuronate transport in via proton symport Tolcapone Amine Glucuronide | proton [extracellular] + Tolcapone Amine Glucuronide [extracellular] -> proton [cytoplasm] + Tolcapone Amine Glucuronide [cytoplasm] | several | - | - | -
beta-glucuronidase reaction product export Tolcapone Amine Derivative | Tolcapone Amine Derivative [cytoplasm] -> Tolcapone Amine Derivative [extracellular] | several | - | - | -
Glucuronate transport in via proton symport Tolcapone 3-Beta-D-Glucuronide | proton [extracellular] + Tolcapone 3-Beta-D-Glucuronide [extracellular] -> proton [cytoplasm] + Tolcapone 3-Beta-D-Glucuronide [cytoplasm] | several | - | - | -
beta-glucuronidase reaction product export Tolcapone | Tolcapone [cytoplasm] -> Tolcapone [extracellular] | several | - | - | -
beta-glucuronidase reaction product export Tempol Hydroxylamine | Tempol Hydroxylamine [cytoplasm] -> Tempol Hydroxylamine [extracellular] | several | - | - | -
Glucuronate transport in via proton symport Tempol 1-O-Glucuronide And 4-O-Glucoside | proton [extracellular] + Tempol 1-O-Glucuronide And 4-O-Glucoside [extracellular] -> proton [cytoplasm] + Tempol 1-O-Glucuronide And 4-O-Glucoside [cytoplasm] | several | - | - | -
Glucuronate transport in via proton symport Tempol 4-O-Glucuronide | proton [extracellular] + Tempol 4-O-Glucuronide [extracellular] -> proton [cytoplasm] + Tempol 4-O-Glucuronide [cytoplasm] | several | - | - | -
beta-glucuronidase reaction product export Tempol 4-O-Glucoside | Tempol 4-O-Glucoside [cytoplasm] -> Tempol 4-O-Glucoside [extracellular] | several | - | - | -
trehalose transport via PEP:Pyr PTS | Phosphoenolpyruvate [cytoplasm] + Trehalose [extracellular] -> Pyruvate [cytoplasm] + alpha,alpha-Trehalose 6-phosphate [cytoplasm] | several | 2.7.1.69 | unknown gene and (g.29647.CDS.218 or g.29647.CDS.2689 or g.29647.CDS.5900 or g.29647.CDS.5439) and unknown gene and g.29647.CDS.2800 | -
Tryptamine transport out via proton symport | proton [cytoplasm] + Tryptamine [cytoplasm] -> proton [extracellular] + Tryptamine [extracellular] | several | - | - | -
Glucuronate transport in via proton symport thiomethyl-sulphoxide-acetaminophen-glucuronide | proton [extracellular] + thiomethyl-sulphoxide-acetaminophen-glucuronide [extracellular] -> proton [cytoplasm] + thiomethyl-sulphoxide-acetaminophen-glucuronide [cytoplasm] | several | - | - | -
thiosulfate transport via ABC system | ATP [cytoplasm] + Water [cytoplasm] + thiosulfate(2-) [extracellular] -> ADP [cytoplasm] + proton [cytoplasm] + hydrogenphosphate [cytoplasm] + thiosulfate(2-) [cytoplasm] | several | 3.6.3.25 | g.29647.CDS.6079 or g.29647.CDS.3271 or g.29647.CDS.3027 | -
uracil transport in via proton symport reversible | proton [extracellular] + uracil [extracellular] <-> proton [cytoplasm] + uracil [cytoplasm] | several | - | g.29647.CDS.5271 or g.29647.CDS.2529 | -
Major Facilitator(MFS) TCDB:2.A.1.14.6 | Chloride [extracellular] <-> Chloride [cytoplasm] | several | - | g.29647.CDS.5218 | -
7-Aminoclonazepam transport, reversible, hypothetical reaction | 7-Aminoclonazepam [extracellular] <-> 7-Aminoclonazepam [cytoplasm] | several | - | - | -
7-Amino Nitrozepam transport, reversible, hypothetical reaction | 7-Amino Nitrozepam [extracellular] <-> 7-Amino Nitrozepam [cytoplasm] | several | - | - | -
Clonazepam transport, reversible, hypothetical reaction | Clonazepam [extracellular] <-> Clonazepam [cytoplasm] | several | - | - | -
Nitrosochloramphenicol transport, reversible, hypothetical reaction | Nitrosochloramphenicol [extracellular] <-> Nitrosochloramphenicol [cytoplasm] | several | - | - | -
Nitrazepam transport, reversible, hypothetical reaction | Nitrazepam, Benzalin, Neozepam [extracellular] <-> Nitrazepam, Benzalin, Neozepam [cytoplasm] | several | - | - | -
beta-glucuronidase reaction product export Chloramphenicol | Chloramphenicol [cytoplasm] -> Chloramphenicol [extracellular] | several | - | - | -
Chloramphenicol transport, reversible, hypothetical reaction | Chloramphenicol [extracellular] <-> Chloramphenicol [cytoplasm] | several | - | - | -
Copper transport via ABC system | ATP [cytoplasm] + Cu2+ [extracellular] + Water [cytoplasm] -> ADP [cytoplasm] + Cu2+ [cytoplasm] + proton [cytoplasm] + hydrogenphosphate [cytoplasm] | several | 3.6.3.4 | g.29647.CDS.5073 or g.29647.CDS.5365 | -
Copper export via ATPase | ATP [cytoplasm] + Cu2+ [cytoplasm] + Water [cytoplasm] -> ADP [cytoplasm] + Cu2+ [extracellular] + proton [cytoplasm] + hydrogenphosphate [cytoplasm] | several | 3.6.3, 3.6.3.4 | g.29647.CDS.5073 or g.29647.CDS.5365 | -
Glucuronate transport in via proton symport Hesperetin 3-O-Glucuronide (Aglycone Of Hesperidin) | proton [extracellular] + Hesperetin 3-O-Glucuronide (Aglycone Of Hesperidin) [extracellular] -> proton [cytoplasm] + Hesperetin 3-O-Glucuronide (Aglycone Of Hesperidin) [cytoplasm] | several | - | - | -
beta-glucuronidase reaction product export Hesperetin 3-O-Glucuronide (Aglycone Of Hesperidin) | Hesperetin 3-O-Glucuronide (Aglycone Of Hesperidin) [cytoplasm] -> Hesperetin 3-O-Glucuronide (Aglycone Of Hesperidin) [extracellular] | several | - | - | -
Glucuronate transport in via proton symport Hesperetin 7-O-Glucuronide (Aglycone Of Hesperidin) | proton [extracellular] + Hesperetin 7-O-Glucuronide (Aglycone Of Hesperidin) [extracellular] -> proton [cytoplasm] + Hesperetin 7-O-Glucuronide (Aglycone Of Hesperidin) [cytoplasm] | several | - | - | -
beta-glucuronidase reaction product export Hesperetin 7-O-Glucuronide (Aglycone Of Hesperidin) | Hesperetin 7-O-Glucuronide (Aglycone Of Hesperidin) [cytoplasm] -> Hesperetin 7-O-Glucuronide (Aglycone Of Hesperidin) [extracellular] | several | - | - | -
magnesium transport via ABC system | ATP [cytoplasm] + Water [cytoplasm] + magnesium [extracellular] -> ADP [cytoplasm] + proton [cytoplasm] + magnesium [cytoplasm] + hydrogenphosphate [cytoplasm] | several | 3.6.3.2 | - | -
magnesium transport in/out via permease (no H+) | magnesium [cytoplasm] <-> magnesium [extracellular] | several | - | g.29647.CDS.6025 or g.29647.CDS.393 or g.29647.CDS.2742 | -
D-ribose transport out via ABC system | ATP [cytoplasm] + Water [cytoplasm] + D-ribose [cytoplasm] -> ADP [cytoplasm] + proton [cytoplasm] + hydrogenphosphate [cytoplasm] + D-ribose [extracellular] | several | - | g.29647.CDS.1272 and unknown gene and (g.29647.CDS.1620 or g.29647.CDS.5310 or g.29647.CDS.3206 or g.29647.CDS.3957) and (g.29647.CDS.3500 or g.29647.CDS.5794 or g.29647.CDS.1683) | -
D-ribose transport via ABC system | ATP [cytoplasm] + Water [cytoplasm] + D-ribose [extracellular] -> ADP [cytoplasm] + proton [cytoplasm] + hydrogenphosphate [cytoplasm] + D-ribose [cytoplasm] | several | 3.6.3.17 | (g.29647.CDS.3500 or g.29647.CDS.5794 or g.29647.CDS.1683) and unknown gene and (g.29647.CDS.1620 or g.29647.CDS.3206 or g.29647.CDS.3957 or g.29647.CDS.5310) and g.29647.CDS.1272 | -
Glucuronate transport in via proton symport N-(2-Methyl-3-Chloro-5-Hydroxyphenyl)-Anthranilic Acid | proton [extracellular] + N-(2-Methyl-3-Chloro-5-Hydroxyphenyl)-Anthranilic Acid [extracellular] -> proton [cytoplasm] + N-(2-Methyl-3-Chloro-5-Hydroxyphenyl)-Anthranilic Acid [cytoplasm] | several | - | - | -
beta-glucuronidase reaction product export N-(2-Methyl-3-Chloro-5-Hydroxyphenyl)-Anthranilic Acid | N-(2-Methyl-3-Chloro-5-Hydroxyphenyl)-Anthranilic Acid [cytoplasm] -> N-(2-Methyl-3-Chloro-5-Hydroxyphenyl)-Anthranilic Acid [extracellular] | several | - | - | -